# Solute transport > primary active transport > V-type ATPase complex

Organism: Physcomitrium patens
Source: MapMan bin assignment (PLAZA 5.0)

Solute transport > primary active transport > V-type ATPase complex > membrane V0 subcomplex (17):
- LOC112272923 (V-type proton ATPase subunit d2)
- LOC112277881 (V-type proton ATPase subunit a3)
- LOC112280020 (V-type proton ATPase subunit c''2)
- LOC112280509 (V-type proton ATPase subunit a3)
- LOC112280977 (V-type proton ATPase subunit a2)
- LOC112281862 (V-type proton ATPase subunit c''2)
- LOC112284254 (V-type proton ATPase 16 kDa proteolipid subunit)
- LOC112285405 (V-type proton ATPase subunit c''2)
- LOC112286109 (V-type proton ATPase subunit e1)
- LOC112286465 (V-type proton ATPase 16 kDa proteolipid subunit)
- LOC112288763 (V-type proton ATPase subunit e1)
- LOC112289174 (V-type proton ATPase subunit c''2)
- LOC112290646 (V-type proton ATPase subunit a3)
- Pp3c1_1260
- Pp3c1_4370
- Pp3c2_36900
- Pp3c4_28040

Solute transport > primary active transport > V-type ATPase complex > peripheral V1 subcomplex (24):
LOC112273461, LOC112274087, LOC112275196, LOC112275512, LOC112277194, LOC112278278, LOC112278289, LOC112283129, LOC112283595, LOC112285688, LOC112286351, LOC112287086, LOC112287414, LOC112290179, LOC112291357, LOC112291446, LOC112294396, LOC112295585, Pp3c15_4630, Pp3c17_22340, Pp3c2_19490, Pp3c2_21380, Pp3s480_10, Pp3s480_20

Solute transport > primary active transport > V-type ATPase complex > assembly factor (VMA21) (1):
LOC112289799

Identifier: 24.1.1
Parent bin: Solute transport > primary active transport
Child terms with annotated genes: Solute transport > primary active transport > V-type ATPase complex > membrane V0 subcomplex (17); Solute transport > primary active transport > V-type ATPase complex > peripheral V1 subcomplex (24); Solute transport > primary active transport > V-type ATPase complex > assembly factor (VMA21) (1)
